Glycerophospholipid metabolism - Treponema pedis
KEGG pathway tped00564
Organism: Treponema pedis (Prokaryotes > Bacteria > Spirochaetota > Treponema)
Genes are placed on KEGG's reference pathway by orthology. The organism may not use every step.
Class: Metabolism > Lipid metabolism

## Reactions
  Phosphatidate => CDP-diacylglycerol. CTP + Phosphatidate <=> Diphosphate + CDP-diacylglycerol (R01799, EC 2.7.7.41). Catalysed by phosphatidate cytidylyltransferase: cdsA (TPE_2152).
  sn-Glycero-3-phosphocholine => sn-Glycerol 3-phosphate + Choline. sn-Glycero-3-phosphocholine + H2O <=> Choline + sn-Glycerol 3-phosphate (R01030, EC 3.1.4.46). Catalysed by glycerophosphoryl diester phosphodiesterase: TPE_2001, TPE_0586.
  sn-Glycerol 3-phosphate <=> Glycerone phosphate. sn-Glycerol 3-phosphate + NAD+ <=> Glycerone phosphate + NADH + H+ (R00842, EC 1.1.1.94). Catalysed by glycerol-3-phosphate dehydrogenase (NAD(P)+): gpsA (TPE_0330).
  1-Acyl-sn-glycerol 3-phosphate => Phosphatidate. Phosphatidate + CoA <=> 1-Acyl-sn-glycerol 3-phosphate + Acyl-CoA (R02241, EC 2.3.1.51). Catalysed by 1-acyl-sn-glycerol-3-phosphate acyltransferase: TPE_1689.
  sn-Glycerol 3-phosphate <=> Glycerone phosphate. sn-Glycerol 3-phosphate + NADP+ <=> Glycerone phosphate + NADPH + H+ (R00844, EC 1.1.1.94). Catalysed by glycerol-3-phosphate dehydrogenase (NAD(P)+): gpsA.
  sn-Glycerol 3-phosphate <=> Glycerone phosphate. sn-Glycerol 3-phosphate + FAD <=> Glycerone phosphate + FADH2 (R00848, EC 1.1.5.3). Catalysed by glycerol-3-phosphate dehydrogenase: TPE_2253, TPE_1066.
  sn-Glycero-3-phosphoethanolamine => Ethanolamine + sn-Glycerol 3-phosphate. sn-Glycero-3-phosphoethanolamine + H2O <=> Ethanolamine + sn-Glycerol 3-phosphate (R01470, EC 3.1.4.46). Catalysed by glycerophosphoryl diester phosphodiesterase: TPE_2001, TPE_0586.
  CDP-diacylglycerol => Phosphatidylglycerophosphate. CDP-diacylglycerol + sn-Glycerol 3-phosphate <=> CMP + Phosphatidylglycerophosphate (R01801, EC 2.7.8.5). Catalysed by CDP-diacylglycerol---glycerol-3-phosphate 3-phosphatidyltransferase: pgsA (TPE_1083).
  CDP-diacylglycerol + Phosphatidylglycerol => Cardiolipin. Phosphatidylglycerol + CDP-diacylglycerol <=> Cardiolipin + CMP (R02030, EC 2.7.8.41). Catalysed by cardiolipin synthase (CMP-forming): TPE_0567.
